One subsystem of EMBL GEMs Natronohydrobacter thiooxidans AH01, a genome-scale metabolic model of Natronohydrobacter thiooxidans AH01: 3 reactions and 4 genes.
The model file names no subsystems; reactions are grouped by the subsystem or pathway that their identifiers have in BiGG, VMH, KEGG or MetaCyc, so a group may be only a fragment of its pathway.

1. ACP1 FMN, EC 3.1.3.2
   FMN + H2O => Phosphate + Riboflavin  (cytosol)
   Genes: WP_071797014.1

2. GTP cyclohydrolase II
   GTP + 3 H2O => Formate + 2 H+ + Diphosphate + 2 5 Diamino 6 hydroxy 4 5 phosphoribosylamino pyrimidine  (cytosol)
   Genes: WP_071797825.1 or WP_071799350.1

3. Diaminohydroxyphosphoribosylaminopyrimidine deaminase
   H+ + H2O + 2 5 Diamino 6 hydroxy 4 5 phosphoribosylamino pyrimidine => 5-Amino-6-(5'-phosphoribosylamino)uracil + Ammonium  (cytosol)
   Genes: WP_071798212.1

Subsystem: Riboflavin metabolism